Organism: Solanum lycopersicum
Source: MapMan bin assignment (PLAZA 5.0)

Genes assigned to this bin (2):
- LOC101249196 (DNA-directed RNA polymerases IV and V subunit 2-like)
- Solyc03g110880.4

MapMan bin: RNA biosynthesis > DNA-dependent RNA polymerase (Pol) complexes > Pol V catalytic components > subunit 2
Identifier: 15.1.5.2
Parent bin: RNA biosynthesis > DNA-dependent RNA polymerase (Pol) complexes > Pol V catalytic components
